Vesicle trafficking > endocytic trafficking > ubiquitylated cargo adaptation > cargo deubiquitination > deubiquitinase (AMSH)
Spirodela polyrhiza, MapMan bin assignment (MapMan store resource 545)

Identifier: 22.3.2.2.1
Parent bin: Vesicle trafficking > endocytic trafficking > ubiquitylated cargo adaptation > cargo deubiquitination

Genes assigned to this bin (3):
- spipo0g0070800
- spipo3g0026700
- spipo8g0066500
